One subsystem of EMBL GEMs Stenotrophomonas acidaminiphila ZAC14D2 NAIMI4 2, a genome-scale metabolic model of Stenotrophomonas acidaminiphila ZAC14D2 NAIMI4 2: 3 reactions and 3 genes.
The model file names no subsystems; reactions are grouped by the subsystem or pathway that their identifiers have in BiGG, VMH, KEGG or MetaCyc, so a group may be only a fragment of its pathway.

reaction | equation | compartment | EC | gene rule | PMID
Acyl-CoA dehydrogenase (butanoyl-CoA) | Crotonoyl-CoA + H+ + Nicotinamide adenine dinucleotide - reduced → Butanoyl-CoA + Nicotinamide adenine dinucleotide | cytosol | 1.3.99.2 | WP_054666533.1 | -
Acyl-CoA dehydrogenase (hexanoyl-CoA) | H+ + Trans-Hex-2-enoyl-CoA + Nicotinamide adenine dinucleotide - reduced → Hexanoyl-CoA (n-C6:0CoA) + Nicotinamide adenine dinucleotide | cytosol | 1.3.1.44 | WP_054666533.1 or WP_054667109.1 | -
Fatty acid  CoA ligase  tetradecanoate | ATP + Coenzyme A + Tetradecanoate (n-C14:0) → AMP + Diphosphate + Tetradecanoyl-CoA (n-C14:0CoA) | cytosol | - | WP_054662739.1 | -

Genes: WP_054666533.1, WP_054667109.1, WP_054662739.1

Subsystem: Fatty Acid Degradation